Organism: Malonomonas rubra DSM 5091. Proteins placed by automatic annotation (unreviewed entries).

Sub-pathway: L-homocysteine from S-adenosyl-L-homocysteine
Step 1 of 1: adenosylhomocysteinase (EC 3.13.2.1). Genes: ahcY (SAMN02745165_00273, A0A1M6BRQ9)
  S-adenosyl-L-homocysteine + H2O = L-homocysteine + adenosine [RHEA:21708]

Pathway: L-homocysteine biosynthesis (amino-acid biosynthesis) in Malonomonas rubra DSM 5091.
